Glycolysis / Gluconeogenesis in Parabacteroides chartae DSM 24967
Subsystem of EMBL GEMs Parabacteroides chartae DSM 24967, a genome-scale metabolic model of Parabacteroides chartae DSM 24967. It holds 15 reactions and 21 genes.
The model file names no subsystems; reactions are grouped by the subsystem or pathway that their identifiers have in BiGG, VMH, KEGG or MetaCyc, so a group may be only a fragment of its pathway.

- D-Glycerate 2-phosphate ⇌ H2O + Phosphoenolpyruvate in the cytosol. Enolase (EC 4.2.1.11), encoded by eno [WP_079682535_1].
- ADP + H+ + Phosphoenolpyruvate → ATP + Pyruvate in the cytosol. Pyruvate kinase (EC 2.7.1.40), encoded by pyk [WP_079682161_1] or fabF [WP_079682214_1].
- Nicotinamide adenine dinucleotide + Dihydrolipolprotein → H+ + Nicotinamide adenine dinucleotide - reduced + Lipoylprotein in the cytosol. Glycine-cleavage complex (EC 1.8.1.4), encoded by lpdA [WP_079682252_1].
- ATP + D-Glucose → ADP + D-Glucose 6-phosphate + H+ in the cytosol. Hexokinase (D-glucose:ATP) (EC 2.7.1.2), encoded by B5X57_RS04670 [WP_079682628_1] or B5X57_RS09050 [WP_079683389_1].
- D-Glucose 6-phosphate ⇌ D-Fructose 6-phosphate in the cytosol. Glucose-6-phosphate isomerase (EC 5.3.1.9), encoded by B5X57_RS01460 [WP_068185591_1].
- ATP + D-Fructose 6-phosphate → ADP + D-Fructose 1,6-bisphosphate + H+ in the cytosol. Phosphofructokinase (EC 2.7.1.11), encoded by pfkA [WP_068183000_1] or B5X57_RS02410 [WP_079682212_1].
- D-Fructose 1,6-bisphosphate ⇌ Dihydroxyacetone phosphate + Glyceraldehyde 3-phosphate in the cytosol. Fructose-bisphosphate aldolase (EC 4.1.2.13), encoded by lsrF [WP_068178077_1] or B5X57_RS09925 [WP_079683539_1].
- Dihydroxyacetone phosphate ⇌ Glyceraldehyde 3-phosphate in the cytosol. Triose-phosphate isomerase (EC 5.3.1.1), encoded by tpiA [WP_079682087_1] or B5X57_RS08040 [WP_079683211_1].
- Glyceraldehyde 3-phosphate + Nicotinamide adenine dinucleotide + Phosphate ⇌ 3-Phospho-D-glyceroyl phosphate + H+ + Nicotinamide adenine dinucleotide - reduced in the cytosol. Glyceraldehyde-3-phosphate dehydrogenase (EC 1.2.1.59), encoded by gap [WP_079682951_1].
- 3-Phospho-D-glycerate + ATP ⇌ 3-Phospho-D-glyceroyl phosphate + ADP in the cytosol. Phosphoglycerate kinase (EC 2.7.2.3), encoded by B5X57_RS08040 [WP_079683211_1].
- D-Fructose 6-phosphate + Diphosphate → D-Fructose 1,6-bisphosphate + H+ + Phosphate in the cytosol. Phosphofructokinase (ppi-dependent (EC 2.7.1.90), encoded by B5X57_RS00685 [WP_079681915_1].
- D-Glycerate 2-phosphate ⇌ 3-Phospho-D-glycerate in the cytosol. Phosphoglycerate mutase (EC 5.4.2.12), encoded by B5X57_RS15325 [WP_068180317_1] or B5X57_RS00080 [WP_079681813_1] or gpmI [WP_079682682_1].
- Glycogen + Phosphate → D-Glucose 1-phosphate in the cytosol. Glycogen phosphorylase, encoded by B5X57_RS06540 [WP_079682946_1] or glgP [WP_079683513_1].
- ATP + D-Glucose 1-phosphate + H+ → ADPglucose + Diphosphate in the cytosol. Glucose-1-phosphate adenylyltransferase (EC 2.7.7.27), no gene assigned.
- ADPglucose → ADP + Glycogen + H+ in the cytosol. Glycogen synthase (ADPGlc) (EC 2.4.1.21), encoded by B5X57_RS00155 [WP_079681825_1].